Organism: Sus scrofa
Source: Rat Genome Database Pathway Ontology annotations
Evidence codes: ISO sequence orthology

Genes annotated directly (2):
- JAK2 (Janus kinase 2): ISO PMID:11064147
- GHR: ISO PMID:11064147

Pathway: growth hormone signaling pathway
The growth hormone signaling pathway is an important regulator of postnatal development. However, despite many years of research, the molecular mechanisms underlying its many actions are incompletely understood. It is believed that its actions involve direct and indirect routes. An example of the latter is the role the pathway plays in stimulating the production of insulin-like growth factor.
Identifier: PW:0000562
Parent terms: is a peptide and protein hormone signaling pathway
